Pathway: Pyrimidine metabolism - Sphingobium chlorophenolicum
KEGG pathway sch00240
Organism: Sphingobium chlorophenolicum (Prokaryotes > Bacteria > Alphaproteobacteria > Sphingobium)
Projected from a reference pathway through KEGG orthologs, so not all of it need apply to this organism.
Class: Metabolism > Nucleotide metabolism

Pyrimidine deoxyribonucleotide biosynthesis, UDP => dTTP (module M00938, complete in this genome):
1) UDP => dUDP. dUDP + Thioredoxin disulfide + H2O <=> Thioredoxin + UDP (R02018, EC 1.17.4.1). Catalysed by ribonucleoside-diphosphate reductase alpha chain: Sphch_3180; ribonucleoside-diphosphate reductase beta chain: Sphch_3182.
2) dUDP <=> dUTP. ATP + dUDP <=> ADP + dUTP (R02331, EC 2.7.4.6). Catalysed by nucleoside-diphosphate kinase: Sphch_1579.
3) dUTP => dUMP. dUTP + H2O <=> dUMP + Diphosphate (R02100, EC 3.6.1.23). Catalysed by dUTP diphosphatase: Sphch_1595.
4) dUMP => dTMP. dUMP + 5,10-Methylenetetrahydrofolate <=> Dihydrofolate + dTMP (R02101, EC 2.1.1.45). Catalysed by thymidylate synthase: Sphch_1206.
5) dTMP => dTDP. ATP + dTMP <=> ADP + dTDP (R02094, EC 2.7.4.9). Catalysed by dTMP kinase: Sphch_0717.
6) dTDP <=> dTTP. ATP + dTDP <=> ADP + dTTP (R02093, EC 2.7.4.6). Catalysed by nucleoside-diphosphate kinase: Sphch_1579.

Pyrimidine ribonucleotide biosynthesis, UMP => UDP/UTP,CDP/CTP (module M00052, complete in this genome):
1) UMP <=> UDP. ATP + UMP <=> ADP + UDP (R00158, EC 2.7.4.22). Catalysed by uridylate kinase: Sphch_1336.
2) UDP <=> UTP. ATP + UDP <=> ADP + UTP (R00156, EC 2.7.4.6). Catalysed by nucleoside-diphosphate kinase: Sphch_1579.
3) UTP => CTP. ATP + UTP + Ammonia <=> ADP + Orthophosphate + CTP (R00571, EC 6.3.4.2). Catalysed by CTP synthase: Sphch_1259. Alternatively: ATP + UTP + L-Glutamine + H2O <=> ADP + Orthophosphate + CTP + L-Glutamate (R00573, EC 6.3.4.2). Catalysed by CTP synthase: Sphch_1259.
4) CTP <=> CDP. ATP + CDP <=> ADP + CTP (R00570, EC 2.7.4.6). Catalysed by nucleoside-diphosphate kinase: Sphch_1579.

Deoxyribonucleotide biosynthesis, ADP/GDP/CDP/UDP => dATP/dGTP/dCTP/dUTP (module M00053, complete in this genome):
1) ADP => dADP. dADP + Thioredoxin disulfide + H2O <=> Thioredoxin + ADP (R02017, EC 1.17.4.1). Catalysed by ribonucleoside-diphosphate reductase alpha chain: Sphch_3180; ribonucleoside-diphosphate reductase beta chain: Sphch_3182.
2) dADP => dATP. ATP + dADP <=> ADP + dATP (R01137, EC 2.7.4.6). Catalysed by nucleoside-diphosphate kinase: Sphch_1579.
3) New starting compound: GDP => dGDP. dGDP + Thioredoxin disulfide + H2O <=> GDP + Thioredoxin (R02019, EC 1.17.4.1). Catalysed by ribonucleoside-diphosphate reductase alpha chain: Sphch_3180; ribonucleoside-diphosphate reductase beta chain: Sphch_3182.
4) dGDP => dGTP. ATP + dGDP <=> ADP + dGTP (R01857, EC 2.7.4.6). Catalysed by nucleoside-diphosphate kinase: Sphch_1579.
5) New starting compound: CDP => dCDP. dCDP + Thioredoxin disulfide + H2O <=> Thioredoxin + CDP (R02024, EC 1.17.4.1). Catalysed by ribonucleoside-diphosphate reductase alpha chain: Sphch_3180; ribonucleoside-diphosphate reductase beta chain: Sphch_3182.
6) dCDP <=> dCTP. ATP + dCDP <=> ADP + dCTP (R02326, EC 2.7.4.6). Catalysed by nucleoside-diphosphate kinase: Sphch_1579.
7) New starting compound: UDP => dUDP. Reaction R02018 (Sphch_3180, Sphch_3182), as in step 1 of module M00938.
8) dUDP <=> dUTP. Reaction R02331 (Sphch_1579), as in step 2 of module M00938.

De novo pyrimidine biosynthesis, glutamine (+ PRPP) => UMP (module M00051, partly present):
1) L-Glutamine => Carbamoyl phosphate. 2 ATP + L-Glutamine + HCO3- + H2O <=> 2 ADP + Orthophosphate + L-Glutamate + Carbamoyl phosphate (R00575, EC 6.3.5.5). Catalysed by carbamoyl-phosphate synthase large subunit: Sphch_0543, Sphch_2177; carbamoyl-phosphate synthase small subunit: Sphch_0540.
2) Carbamoyl phosphate => N-Carbamoyl-L-aspartate. Carbamoyl phosphate + L-Aspartate <=> Orthophosphate + N-Carbamoyl-L-aspartate (R01397, EC 2.1.3.2). Catalysed by aspartate carbamoyltransferase catalytic subunit: Sphch_2981.
3) N-Carbamoyl-L-aspartate <=> (S)-Dihydroorotate. (S)-Dihydroorotate + H2O <=> N-Carbamoyl-L-aspartate (R01993, EC 3.5.2.3). Catalysed by dihydroorotase: Sphch_0289, Sphch_2983.
4) (S)-Dihydroorotate <=> Orotate. (S)-Dihydroorotate + Quinone <=> Orotate + Hydroquinone (R01868, EC 1.3.5.2). Catalysed by dihydroorotate dehydrogenase: Sphch_2034.
5) Orotate + 5-Phospho-alpha-D-ribose 1-diphosphate <=> Orotidine 5'-phosphate. Orotidine 5'-phosphate + Diphosphate <=> Orotate + 5-Phospho-alpha-D-ribose 1-diphosphate (R01870, EC 2.4.2.10). Catalysed by orotate phosphoribosyltransferase: Sphch_2454.
6) Orotidine 5'-phosphate => UMP. Orotidine 5'-phosphate <=> UMP + CO2 (R00965, EC 4.1.1.23). Catalysed by orotidine-5'-phosphate decarboxylase: Sphch_0256.

Further reactions:
- 3-Ureidopropionate => beta-Alanine. 3-Ureidopropionate + H2O <=> beta-Alanine + CO2 + Ammonia (R00905, EC 3.5.1.6). Catalysed by beta-ureidopropionase / N-carbamoyl-L-amino-acid hydrolase: Sphch_0459.
- (R)-3-Ureidoisobutyrate => (R)-3-Amino-2-methylpropanoate. (R)-3-Ureidoisobutyrate + H2O <=> (R)-3-Amino-2-methylpropanoate + CO2 + Ammonia (R04666, EC 3.5.1.6). Catalysed by beta-ureidopropionase / N-carbamoyl-L-amino-acid hydrolase: Sphch_0459.
- 3-Oxopropanoate => 3-Hydroxypropanoate. 3-Hydroxypropanoate + NADP+ <=> 3-Oxopropanoate + NADPH + H+ (R09289, EC 1.1.1.-). Catalysed by 3-hydroxypropanoate dehydrogenase: Sphch_4049.
- UMP => Uridine. UMP + H2O <=> Uridine + Orthophosphate (R00963, EC 3.1.3.5). Catalysed by 5'/3'-nucleotidase: Sphch_0243.
- dUMP => dUDP. ATP + dUMP <=> ADP + dUDP (R02098, EC 2.7.4.9). Catalysed by dTMP kinase: Sphch_0717.
- dUMP => Deoxyuridine. dUMP + H2O <=> Deoxyuridine + Orthophosphate (R02102, EC 3.1.3.5). Catalysed by 5'/3'-nucleotidase: Sphch_0243.
- Deoxyuridine => dUMP. ATP + Deoxyuridine <=> ADP + dUMP (R02099, EC 2.7.1.21). Catalysed by thymidine kinase: Sphch_1250.
- Deoxyuridine <=> Uracil. Deoxyuridine + Orthophosphate <=> Uracil + 2-Deoxy-D-ribose 1-phosphate (R02484, EC 2.4.2.4). Catalysed by thymidine phosphorylase: Sphch_4174.
- dTMP => Thymidine. dTMP + H2O <=> Thymidine + Orthophosphate (R01569, EC 3.1.3.5). Catalysed by 5'/3'-nucleotidase: Sphch_0243.
- Thymidine => dTMP. ATP + Thymidine <=> ADP + dTMP (R01567, EC 2.7.1.21). Catalysed by thymidine kinase: Sphch_1250.
- Thymidine <=> Thymine + 2-Deoxy-D-ribose 1-phosphate. Thymidine + Orthophosphate <=> Thymine + 2-Deoxy-D-ribose 1-phosphate (R01570, EC 2.4.2.4). Catalysed by thymidine phosphorylase: Sphch_4174.
- dTTP => dTMP. dTTP + H2O <=> dTMP + Diphosphate (R11323, EC 3.6.1.9, 3.6.1.-). Catalysed by nucleoside triphosphate diphosphatase: Sphch_0709; nucleoside triphosphate pyrophosphatase: Sphch_2225, Sphch_2394.
- UTP => UMP. UTP + H2O <=> UMP + Diphosphate (R00662, EC 3.6.1.9, 3.6.1.-). Catalysed by nucleoside triphosphate diphosphatase: Sphch_0709; nucleoside triphosphate pyrophosphatase: Sphch_2225, Sphch_2394.
- CTP => CMP. CTP + H2O <=> CMP + Diphosphate (R00515, EC 3.6.1.9, 3.6.1.-). Catalysed by nucleoside triphosphate diphosphatase: Sphch_0709; nucleoside triphosphate pyrophosphatase: Sphch_2225, Sphch_2394.
- CMP => Cytidine. CMP + H2O <=> Cytidine + Orthophosphate (R00511, EC 3.1.3.5). Catalysed by 5'/3'-nucleotidase: Sphch_0243.
- CMP <=> CDP. ATP + CMP <=> ADP + CDP (R00512, EC 2.7.4.25). Catalysed by CMP/dCMP kinase: Sphch_0650.
- dCMP => Deoxycytidine. dCMP + H2O <=> Deoxycytidine + Orthophosphate (R01664, EC 3.1.3.5). Catalysed by 5'/3'-nucleotidase: Sphch_0243.
- dCMP <=> dCDP. ATP + dCMP <=> ADP + dCDP (R01665, EC 2.7.4.25). Catalysed by CMP/dCMP kinase: Sphch_0650.
- 2'-Deoxy-5-hydroxymethylcytidine-5'-diphosphate => 2'-Deoxy-5-hydroxymethylcytidine-5'-triphosphate. 2'-Deoxy-5-hydroxymethylcytidine-5'-diphosphate + ATP <=> 2'-Deoxy-5-hydroxymethylcytidine-5'-triphosphate + ADP (R00139, EC 2.7.4.6). Catalysed by nucleoside-diphosphate kinase: Sphch_1579.
- Deoxycytidine => Deoxyuridine. Deoxycytidine + H2O <=> Deoxyuridine + Ammonia (R02485, EC 3.5.4.5). Catalysed by cytidine deaminase: Sphch_0270.
- dCTP => dUTP. dCTP + H2O <=> dUTP + Ammonia (R02325, EC 3.5.4.13). Catalysed by dCTP deaminase: Sphch_0269.
- Cytidine => Uridine. Cytidine + H2O <=> Uridine + Ammonia (R01878, EC 3.5.4.5). Catalysed by cytidine deaminase: Sphch_0270.
- 3'-UMP => Uridine. 3'-UMP + H2O <=> Uridine + Orthophosphate (R01877, EC 3.1.3.6). Catalysed by 5'/3'-nucleotidase: Sphch_0243.
- 3'-CMP => Cytidine. 3'-CMP + H2O <=> Cytidine + Orthophosphate (R02370, EC 3.1.3.6). Catalysed by 5'/3'-nucleotidase: Sphch_0243.

Modules complete in this genome:
- Pyrimidine ribonucleotide biosynthesis, UMP => UDP/UTP,CDP/CTP (M00052)
- Deoxyribonucleotide biosynthesis, ADP/GDP/CDP/UDP => dATP/dGTP/dCTP/dUTP (M00053)
- Pyrimidine deoxyribonucleotide biosynthesis, UDP => dTTP (M00938)
